Tyrosine, Tryptophan, and Phenylalanine Metabolism in Polynucleobacter necessarius STIR1
Subsystem of EMBL GEMs Polynucleobacter necessarius STIR1, a genome-scale metabolic model of Polynucleobacter necessarius STIR1. It holds 19 reactions and 21 genes.
The model file names no subsystems; reactions are grouped by the subsystem or pathway that their identifiers have in BiGG, VMH, KEGG or MetaCyc, so a group may be only a fragment of its pathway.

1. 3-deoxy-D-arabino-heptulosonate 7-phosphate synthetase (DDPA), EC 2.5.1.54
   D-Erythrose 4-phosphate + H2O + Phosphoenolpyruvate → 2-Dehydro-3-deoxy-D-arabino-heptonate 7-phosphate + Phosphate  (cytosol)
   Genes: WP_012358347.1

2. 3-dehydroquinate synthase (DHQS), EC 4.2.3.4
   2-Dehydro-3-deoxy-D-arabino-heptonate 7-phosphate → 3-Dehydroquinate + Phosphate  (cytosol)
   Genes: WP_012357180.1 or WP_012357394.1

3. 3-dehydroquinate dehydratase, irreversible (DHQTi), EC 4.2.1.10
   3-Dehydroquinate → 3-Dehydroshikimate + H2O  (cytosol)
   Genes: WP_012357295.1

4. Shikimate dehydrogenase (SHK3Dr), EC 1.1.1.282
   3-Dehydroshikimate + H+ + NADPH ⇌ NADP+ + Shikimate  (cytosol)
   Genes: WP_012357302.1

5. Shikimate kinase (SHKK), EC 2.7.1.71
   ATP + Shikimate → ADP + H+ + Shikimate 5-phosphate  (cytosol)
   Genes: WP_012357181.1

6. 3-phosphoshikimate 1-carboxyvinyltransferase (PSCVT), EC 2.5.1.19
   Phosphoenolpyruvate + Shikimate 5-phosphate ⇌ 5-O-(1-Carboxyvinyl)-3-phosphoshikimate + Phosphate  (cytosol)
   Genes: WP_012358192.1 or WP_012358193.1

7. Chorismate synthase (CHORS), EC 4.2.3.5
   5-O-(1-Carboxyvinyl)-3-phosphoshikimate → Chorismate + Phosphate  (cytosol)
   Genes: WP_012357834.1

8. Anthranilate synthase (ANS), EC 4.1.3.27
   Chorismate + L-Glutamine → Anthranilate + L-Glutamate + H+ + Pyruvate  (cytosol)
   Genes: WP_012357237.1 and WP_012357238.1

9. Anthranilate phosphoribosyltransferase (ANPRT), EC 2.4.2.18
   Anthranilate + 5-Phospho-alpha-D-ribose 1-diphosphate → Diphosphate + N-(5-Phospho-D-ribosyl)anthranilate  (cytosol)
   Genes: WP_012357236.1

10. Phosphoribosylanthranilate isomerase (irreversible) (PRAIi), EC 5.3.1.24
   N-(5-Phospho-D-ribosyl)anthranilate → 1-(2-Carboxyphenylamino)-1-deoxy-D-ribulose 5-phosphate  (cytosol)
   Genes: WP_012357988.1

11. Indole-3-glycerol-phosphate synthase (IGPS), EC 4.1.1.48
   1-(2-Carboxyphenylamino)-1-deoxy-D-ribulose 5-phosphate + H+ → C'-(3-Indolyl)-glycerol 3-phosphate + CO2 + H2O  (cytosol)
   Genes: WP_012357235.1

12. Tryptophan synthase (indoleglycerol phosphate) (TRPS1), EC 4.2.1.20
   C'-(3-Indolyl)-glycerol 3-phosphate + L-Serine → Glyceraldehyde 3-phosphate + H2O + L-Tryptophan  (cytosol)
   Genes: WP_012357986.1 and WP_012357987.1

13. Tryptophan synthase (indoleglycerol phosphate) (TRPS3), EC 4.2.1.20
   C'-(3-Indolyl)-glycerol 3-phosphate → Glyceraldehyde 3-phosphate + Indole  (cytosol)
   Genes: WP_012357986.1

14. Tryptophan synthase (indole) (TRPS2), EC 4.2.1.20
   Indole + L-Serine → H2O + L-Tryptophan  (cytosol)
   Genes: WP_012357987.1

15. Phenylalanine transaminase (PHETA1), EC 2.6.1.9
   2-Oxoglutarate + L-Phenylalanine ⇌ L-Glutamate + Phenylpyruvate  (cytosol)
   Genes: WP_012357500.1 or WP_012358007.1 or WP_012358194.1 or WP_012358377.1

16. Tyrosine transaminase (TYRTA), EC 2.6.1.1, 2.6.1.5, 2.6.1.57
   2-Oxoglutarate + L-Tyrosine ⇌ 3-(4-Hydroxyphenyl)pyruvate + L-Glutamate  (cytosol)
   Genes: WP_012357500.1 or WP_012358007.1 or WP_012358194.1

17. Chorismate mutase (CHORM), EC 5.4.99.5
   Chorismate → Prephenate  (cytosol)
   Genes: WP_012358195.1

18. Prephenate dehydrogenase (PPND), EC 1.3.1.12
   NAD+ + Prephenate → 3-(4-Hydroxyphenyl)pyruvate + CO2 + NADH  (cytosol)
   Genes: WP_012358193.1

19. Prephenate dehydratase (PPNDH), EC 4.2.1.91
   H+ + Prephenate → CO2 + H2O + Phenylpyruvate  (cytosol)
   Genes: WP_012358195.1

Genes: WP_012357236.1, WP_012357237.1, WP_012357238.1, WP_012358195.1, WP_012357834.1, WP_012358347.1, WP_012357180.1, WP_012357394.1, WP_012357295.1, WP_012357235.1, WP_012357500.1, WP_012358007.1, WP_012358194.1, WP_012358377.1, WP_012358193.1, WP_012357988.1, WP_012358192.1, WP_012357302.1, WP_012357181.1, WP_012357986.1, WP_012357987.1